Organism: Homo sapiens

Components:
COL8A2 (Collagen alpha-2(VIII) chain, UniProt P25067)
COL4A6 (Collagen alpha-6(IV) chain, UniProt Q14031)
MVP (Major vault protein, UniProt Q14764)
COL12A1 (Collagen alpha-1(XII) chain, UniProt Q99715)
C1QTNF6 (Complement C1q tumor necrosis factor-related protein 6, UniProt Q9BXI9)
PARP4 (Protein mono-ADP-ribosyltransferase PARP4, UniProt Q9UKK3)

hu.MAP: huMAP3_08496.1
Evidence: machine learning method evidence used in automatic assertion (ECO:0008004)

Complex: Predicted complex C1QTNF6-COL12A1-COL4A6-COL8A2 and others
Complex Portal accession: CPX-21977